EMBL GEMs Xylella taiwanensis PLS229: genome-scale metabolic model of Xylella taiwanensis PLS229
Built automatically with CarveMe from the RefSeq genome (Machado et al. 2018, PMID 30192979).

The model has 1215 reactions, 945 metabolites and 484 genes. Metabolites by compartment: cytosol 665, periplasm 164, extracellular space 116.
The model file names no subsystems; reactions are grouped by the subsystem or pathway that their identifiers have in BiGG, VMH, KEGG or MetaCyc, so a group may be only a fragment of its pathway.

Subsystems (reactions, genes):
- Cofactor and Prosthetic Group Biosynthesis: 119, 90
- Exchange and demand reactions: 117, 0
- Glycerophospholipid metabolism: 98, 10
- Cell Envelope Biosynthesis: 97, 31
- Transport, Inner Membrane: 93, 21
- Nucleotide Salvage Pathway: 71, 32
- Transport, Outer Membrane Porin: 60, 2
- Membrane Lipid Metabolism: 38, 14
- Transport: 35, 24
- Alternate Carbon Metabolism: 31, 25
- Murein Recycling: 26, 14
- Arginine and proline metabolism: 26, 20
- Inorganic Ion Transport and Metabolism: 24, 17
- Transport, extracellular: 22, 8
- Purine and Pyrimidine Biosynthesis: 22, 18
- Transport, Outer Membrane: 21, 8
- Lipopolysaccharide Biosynthesis / Recycling: 21, 16
- Tyrosine, Tryptophan, and Phenylalanine Metabolism: 19, 20
- Glycolysis / Gluconeogenesis: 16, 19
- Valine, leucine, and isoleucine metabolism: 15, 9
- Methionine Metabolism: 14, 9
- Pentose phosphate pathway: 13, 9
- Threonine and Lysine Metabolism: 12, 13
- Folate Metabolism: 12, 12
- Murein Biosynthesis: 12, 9
- Citric Acid Cycle: 11, 11
- Cysteine Metabolism: 11, 13
- Histidine metabolism: 10, 9
- Oxidative Phosphorylation: 10, 11
- Alanine and Aspartate Metabolism: 8, 7
- Glycine and Serine Metabolism: 7, 5
- Reactions with no subsystem: 7, 5
- Vitamins and Cofactor Biosynthesis: 6, 4
- Nitrogen metabolism: 6, 3
- Lysine metabolism: 6, 3
- Pyruvate metabolism: 5, 5
- Aromatic Compound degradation: 5, 2
- PHAs Metabolism: 4, 1
- Methylglyoxal Metabolism: 4, 3
- Glutamate metabolism: 4, 5
- NAD Metabolism: 4, 3
- Pyrimidine metabolism: 3, 2
- Folate biosynthesis: 3, 1
- Fatty acid activation: 3, 1
- Fatty Acid Metabolism: 3, 0
- Mannan Metabolism: 3, 1
- Anaplerotic Reactions: 3, 3
- Nucleotide Metabolism: 2, 2
- Nucleotides: 2, 3
- TCA cycle: 2, 1
- Redox Metabolism: 2, 2
- Glycine, serine and threonine metabolism: 2, 1
- Purine metabolism: 2, 0
- Riboflavin metabolism: 2, 3
- Energy Metabolism: 2, 1
- Galactose metabolism: 2, 0
- Glyoxylate and dicarboxylate metabolism: 2, 1
- Biomass and maintenance functions: 2, 3
- Amino acids and related molecules: 2, 1
- Gluconeogenesis: 2, 2
- Glycine, serine, alanine, and threonine metabolism: 2, 1
- Nucleotides and nucleic acids: 1, 0
- Coenzymes and prosthetic groups: 1, 1
- IMP Biosynthesis: 1, 2
- Stickland Reaction: 1, 0
- Starch and sucrose metabolism: 1, 1
- Cellulose Metabolism: 1, 0
- Lysine biosynthesis: 1, 1
- Fatty Acid Degradation: 1, 1
- Central Metabolism: 1, 1
- Putative Transporters: 1, 0
- Glutathione metabolism: 1, 2
- Butanoate metabolism: 1, 2
- Citrate cycle (TCA cycle): 1, 1
- Anaplerotic Pathway: 1, 0
- Fructose and mannose metabolism: 1, 1
- Polyprenyl Metabolism: 1, 1
- Inositol phosphate metabolism: 1, 0
- Wood Ljungadhl Pathway: 1, 0
- Other: 1, 0
- Nitrite metabolism: 1, 1
- Aromatic Acid Breakdown: 1, 0
- Vitamin B6 metabolism: 1, 2
- Pyridoxine Metabolism: 1, 1
- Glycogen and sucrose metabolism: 1, 1
- Phosphate and sulfur: 1, 2
- Lipopolysaccharide biosynthesis: 1, 0
- Cofactor and Prosthetic Group Metabolism: 1, 3

Biomass reaction Biomass reaction: 0.000215957 10-Formyltetrahydrofolate + 0.497466 L-Alanine + 0.000215957 S-Adenosyl-L-methionine + 0.286451 L-Arginine + 0.233442 L-Asparagine + 0.233442 L-Aspartate + 52.4155 ATP + 0.00504062 Calcium + 0.00504062 Chloride + 0.000557809 Coenzyme A + 9.68419e-05 Co2+ + 0.129292 CTP + 0.000686609 Cu2+ + 0.0886878 L-Cysteine + 0.0253397 DATP + 0.0261638 DCTP + 0.0261638 DGTP + 0.0253397 DTTP + 0.000215957 Flavin adenine dinucleotide oxidized + 0.00650293 Fe2+ + 0.00756142 Fe3+ + 0.254849 L-Glutamine + 0.254849 L-Glutamate + 0.59329 Glycine + 0.208303 GTP + 47.0666 H2O + 0.0917461 L-Histidine + 0.281354 L-Isoleucine + 0.189029 Potassium + 0.436303 L-Leucine + 0.332324 L-Lysine + 0.148832 L-Methionine + 0.00840103 Magnesium + 0.000215957 5,10-Methylenetetrahydrofolate + 0.000669178 Mn2+ + 9.68419e-05 Menaquinol 8 + 0.00177318 Nicotinamide adenine dinucleotide + 0.000432883 Nicotinamide adenine dinucleotide phosphate + 0.179414 L-Phenylalanine + 0.214074 L-Proline + 0.000215957 Pyridoxal 5'-phosphate + 0.000215957 Riboflavin + 0.208977 L-Serine + 0.004201 Sulfate + 0.000215957 5,6,7,8-Tetrahydrofolate + 0.000215957 Thiamine diphosphate + 0.245675 L-Threonine + 0.0550478 L-Tryptophan + 0.133541 L-Tyrosine + 0.0968419 Undecaprenyl-diphospho-N-acetylmuramoyl-(N-acetylglucosamine)-L-ala-D-glu-meso-2,6-diaminopimeloyl-D-ala-D-ala + 0.139553 UTP + 0.409798 L-Valine + 0.000330231 Zinc => 52.2462 ADP + 52.2462 H+ + 52.242 Phosphate + 0.749462 Diphosphate